One subsystem of Oleispira_sp__MAG_02__testmultiplegenomes_RAST_fbamodel_SEED_model (TheMEMOLab/SalmonMicrobialGenomeAtlas_SMGA), a genome-scale metabolic model of Oleispira sp.: 4 reactions and 5 genes.
The model file names no subsystems; reactions are grouped by the subsystem or pathway that their identifiers have in BiGG, VMH, KEGG or MetaCyc, so a group may be only a fragment of its pathway.

reaction | equation | compartment | EC | gene rule | PMID
RXN-11478 | NADPH + H+ + Enoylglutaryl-ACP-methyl-esters <-> NADP + Glutaryl-ACP-methyl-esters | cytosol_0 | 1.3.1.10 | Oleispira_sp._MAG_02__testmultiplegenomes.RAST.CDS.2550 | -
3 oxo glutaryl acp methyl ester synthase | Malonyl-acyl-carrierprotein- + Malonyl-acp-methyl-ester <-> CO2 + ACP + 3-Ketoglutaryl-ACP-methyl-ester | cytosol_0 | - | Oleispira_sp._MAG_02__testmultiplegenomes.RAST.CDS.268 or Oleispira_sp._MAG_02__testmultiplegenomes.RAST.CDS.50 | -
3-oxo-glutaryl-[acp] methyl ester reductase | NADPH + H+ + 3-Ketoglutaryl-ACP-methyl-ester <-> NADP + 3-Hydroxyglutaryl-ACP-methyl-ester | cytosol_0 | 1.1.1.100 | Oleispira_sp._MAG_02__testmultiplegenomes.RAST.CDS.48 | -
3-oxo-pimeloyl-[acp] methyl ester reductase | NADPH + H+ + 3-Ketopimeloyl-ACP-methyl-esters <-> NADP + 3-hydroxypimeloyl-ACP-methyl-esters | cytosol_0 | 1.1.1.100 | Oleispira_sp._MAG_02__testmultiplegenomes.RAST.CDS.1837 or Oleispira_sp._MAG_02__testmultiplegenomes.RAST.CDS.48 | -

Genes: Oleispira_sp._MAG_02__testmultiplegenomes.RAST.CDS.48, Oleispira_sp._MAG_02__testmultiplegenomes.RAST.CDS.2550, Oleispira_sp._MAG_02__testmultiplegenomes.RAST.CDS.268, Oleispira_sp._MAG_02__testmultiplegenomes.RAST.CDS.50, Oleispira_sp._MAG_02__testmultiplegenomes.RAST.CDS.1837

Subsystem: biotin biosynthesis I